# Fatty acid biosynthesis - Paraperibacillus marinus
KEGG pathway pmaf00061
Organism: Paraperibacillus marinus (Prokaryotes > Bacteria > Bacilli > Paraperibacillus)
The steps and any description are KEGG's general ones. This genome's genes are matched to them by orthology.
Only part of this genome's gene assignments is listed here.
Class: Metabolism > Lipid metabolism

[Fatty acid biosynthesis, elongation (module M00083, complete in this genome)]
Step 1: Acetyl-[acyl-carrier protein] + Malonyl-[acyl-carrier protein] => Acetoacetyl-[acp]. Acetyl-[acyl-carrier protein] + Malonyl-[acyl-carrier protein] <=> Acetoacetyl-[acp] + CO2 + Acyl-carrier protein (R04355, EC 2.3.1.179). Catalysed by 3-oxoacyl-[acyl-carrier-protein] synthase II: fabF (V1498_16405).
Step 2: Acetoacetyl-[acp] <=> (3R)-3-Hydroxybutanoyl-[acyl-carrier protein]. Reaction R04533.
Step 3: (3R)-3-Hydroxybutanoyl-[acyl-carrier protein] <=> But-2-enoyl-[acyl-carrier protein]. Reaction R04428.
Step 4: But-2-enoyl-[acyl-carrier protein] <=> Butyryl-[acp]. Butyryl-[acp] + NAD+ <=> But-2-enoyl-[acyl-carrier protein] + NADH + H+ (R04429, EC 1.3.1.9). Catalysed by enoyl-[acyl-carrier protein] reductase I: fabI (V1498_16270). Alternatively: Butyryl-[acp] + NADP+ <=> But-2-enoyl-[acyl-carrier protein] + NADPH + H+ (R04430, EC 1.3.1.10, 1.3.1.104). Catalysed by enoyl-[acyl-carrier protein] reductase I: fabI; enoyl-[acyl-carrier protein] reductase III: fabL (V1498_04240).
Step 5: Butyryl-[acp] + Malonyl-[acyl-carrier protein] => 3-Oxohexanoyl-[acp]. Butyryl-[acp] + Malonyl-[acyl-carrier protein] <=> 3-Oxohexanoyl-[acp] + CO2 + Acyl-carrier protein (R04952, EC 2.3.1.179). Catalysed by 3-oxoacyl-[acyl-carrier-protein] synthase II: fabF.
Step 6: 3-Oxohexanoyl-[acp] <=> (3R)-3-Hydroxyhexanoyl-[acyl-carrier protein]. Reaction R04953.
Step 7: (3R)-3-Hydroxyhexanoyl-[acyl-carrier protein] <=> trans-Hex-2-enoyl-[acp]. Reaction R04954.
Step 8: trans-Hex-2-enoyl-[acp] <=> Hexanoyl-[acp]. Hexanoyl-[acp] + NAD+ <=> trans-Hex-2-enoyl-[acp] + NADH + H+ (R04955, EC 1.3.1.9). Catalysed by enoyl-[acyl-carrier protein] reductase I: fabI. Alternatively: Hexanoyl-[acp] + NADP+ <=> trans-Hex-2-enoyl-[acp] + NADPH + H+ (R04956, EC 1.3.1.10, 1.3.1.104). Catalysed by enoyl-[acyl-carrier protein] reductase I: fabI; enoyl-[acyl-carrier protein] reductase III: fabL.
Step 9: Hexanoyl-[acp] + Malonyl-[acyl-carrier protein] => 3-Oxooctanoyl-[acp]. Hexanoyl-[acp] + Malonyl-[acyl-carrier protein] <=> 3-Oxooctanoyl-[acp] + CO2 + Acyl-carrier protein (R04957, EC 2.3.1.179). Catalysed by 3-oxoacyl-[acyl-carrier-protein] synthase II: fabF.
Step 10: 3-Oxooctanoyl-[acp] <=> (3R)-3-Hydroxyoctanoyl-[acyl-carrier protein]. Reaction R04536.
Step 11: (3R)-3-Hydroxyoctanoyl-[acyl-carrier protein] <=> trans-Oct-2-enoyl-[acp]. Reaction R04537.
Step 12: trans-Oct-2-enoyl-[acp] <=> Octanoyl-[acp]. Octanoyl-[acp] + NAD+ <=> trans-Oct-2-enoyl-[acp] + NADH + H+ (R04958, EC 1.3.1.9). Catalysed by enoyl-[acyl-carrier protein] reductase I: fabI. Alternatively: Octanoyl-[acp] + NADP+ <=> trans-Oct-2-enoyl-[acp] + NADPH + H+ (R04959, EC 1.3.1.10, 1.3.1.104). Catalysed by enoyl-[acyl-carrier protein] reductase I: fabI; enoyl-[acyl-carrier protein] reductase III: fabL.
Step 13: Octanoyl-[acp] + Malonyl-[acyl-carrier protein] => 3-Oxodecanoyl-[acp]. Octanoyl-[acp] + Malonyl-[acyl-carrier protein] <=> 3-Oxodecanoyl-[acp] + CO2 + Acyl-carrier protein (R04960, EC 2.3.1.179). Catalysed by 3-oxoacyl-[acyl-carrier-protein] synthase II: fabF.
Step 14: 3-Oxodecanoyl-[acp] <=> (3R)-3-Hydroxydecanoyl-[acyl-carrier protein]. Reaction R04534.
Step 15: (3R)-3-Hydroxydecanoyl-[acyl-carrier protein] <=> trans-Dec-2-enoyl-[acp]. Reaction R04535.
Step 16: trans-Dec-2-enoyl-[acp] <=> Decanoyl-[acp]. Decanoyl-[acp] + NAD+ <=> trans-Dec-2-enoyl-[acp] + NADH + H+ (R04961, EC 1.3.1.9). Catalysed by enoyl-[acyl-carrier protein] reductase I: fabI. Alternatively: Decanoyl-[acp] + NADP+ <=> trans-Dec-2-enoyl-[acp] + NADPH + H+ (R04962, EC 1.3.1.10, 1.3.1.104). Catalysed by enoyl-[acyl-carrier protein] reductase I: fabI; enoyl-[acyl-carrier protein] reductase III: fabL.
Step 17: Decanoyl-[acp] + Malonyl-[acyl-carrier protein] => 3-Oxododecanoyl-[acp]. Decanoyl-[acp] + Malonyl-[acyl-carrier protein] <=> 3-Oxododecanoyl-[acp] + CO2 + Acyl-carrier protein (R04963, EC 2.3.1.179). Catalysed by 3-oxoacyl-[acyl-carrier-protein] synthase II: fabF.
Step 18: 3-Oxododecanoyl-[acp] <=> (3R)-3-Hydroxydodecanoyl-[acyl-carrier protein]. Reaction R04964.
Step 19: (3R)-3-Hydroxydodecanoyl-[acyl-carrier protein] <=> trans-Dodec-2-enoyl-[acp]. Reaction R04965.
Step 20: trans-Dodec-2-enoyl-[acp] <=> Dodecanoyl-[acyl-carrier protein]. Dodecanoyl-[acyl-carrier protein] + NAD+ <=> trans-Dodec-2-enoyl-[acp] + NADH + H+ (R04724, EC 1.3.1.9). Catalysed by enoyl-[acyl-carrier protein] reductase I: fabI. Alternatively: Dodecanoyl-[acyl-carrier protein] + NADP+ <=> trans-Dodec-2-enoyl-[acp] + NADPH + H+ (R04725, EC 1.3.1.10, 1.3.1.104). Catalysed by enoyl-[acyl-carrier protein] reductase I: fabI; enoyl-[acyl-carrier protein] reductase III: fabL.
Step 21: Dodecanoyl-[acyl-carrier protein] + Malonyl-[acyl-carrier protein] => 3-Oxotetradecanoyl-[acp]. Dodecanoyl-[acyl-carrier protein] + Malonyl-[acyl-carrier protein] <=> 3-Oxotetradecanoyl-[acp] + CO2 + Acyl-carrier protein (R04726, EC 2.3.1.179). Catalysed by 3-oxoacyl-[acyl-carrier-protein] synthase II: fabF.
Step 22: 3-Oxotetradecanoyl-[acp] <=> (3R)-3-Hydroxytetradecanoyl-[acyl-carrier protein]. Reaction R04566.
Step 23: (3R)-3-Hydroxytetradecanoyl-[acyl-carrier protein] <=> trans-Tetradec-2-enoyl-[acp]. Reaction R04568.
Step 24: trans-Tetradec-2-enoyl-[acp] <=> Tetradecanoyl-[acp]. Tetradecanoyl-[acp] + NAD+ <=> trans-Tetradec-2-enoyl-[acp] + NADH + H+ (R04966, EC 1.3.1.9). Catalysed by enoyl-[acyl-carrier protein] reductase I: fabI. Alternatively: Tetradecanoyl-[acp] + NADP+ <=> trans-Tetradec-2-enoyl-[acp] + NADPH + H+ (R04967, EC 1.3.1.10, 1.3.1.104). Catalysed by enoyl-[acyl-carrier protein] reductase I: fabI; enoyl-[acyl-carrier protein] reductase III: fabL.
Step 25: Tetradecanoyl-[acp] + Malonyl-[acyl-carrier protein] => 3-Oxohexadecanoyl-[acp]. Tetradecanoyl-[acp] + Malonyl-[acyl-carrier protein] <=> 3-Oxohexadecanoyl-[acp] + CO2 + Acyl-carrier protein (R04968, EC 2.3.1.179). Catalysed by 3-oxoacyl-[acyl-carrier-protein] synthase II: fabF.
Step 26: 3-Oxohexadecanoyl-[acp] <=> (3R)-3-Hydroxypalmitoyl-[acyl-carrier protein]. Reaction R04543.
Step 27: (3R)-3-Hydroxypalmitoyl-[acyl-carrier protein] <=> trans-Hexadec-2-enoyl-[acp]. Reaction R04544.
Step 28: trans-Hexadec-2-enoyl-[acp] <=> Hexadecanoyl-[acp]. Hexadecanoyl-[acp] + NAD+ <=> trans-Hexadec-2-enoyl-[acp] + NADH + H+ (R04969, EC 1.3.1.9). Catalysed by enoyl-[acyl-carrier protein] reductase I: fabI. Alternatively: Hexadecanoyl-[acp] + NADP+ <=> trans-Hexadec-2-enoyl-[acp] + NADPH + H+ (R04970, EC 1.3.1.10, 1.3.1.104). Catalysed by enoyl-[acyl-carrier protein] reductase I: fabI; enoyl-[acyl-carrier protein] reductase III: fabL.

[Further reactions]
Acetyl-CoA <=> Malonyl-CoA. ATP + Acetyl-CoA + HCO3- <=> ADP + Orthophosphate + Malonyl-CoA (R00742, EC 6.4.1.2). Catalysed by acetyl-CoA carboxylase carboxyl transferase subunit beta: accD (V1498_05125).
Hexadecanoic acid => Palmitoyl-CoA. ATP + Hexadecanoic acid + CoA <=> AMP + Palmitoyl-CoA + Diphosphate (R01280, EC 6.2.1.3). Catalysed by long-chain-fatty-acid---CoA ligase: V1498_16700.
Acyl-[acyl-carrier protein] + Malonyl-[acyl-carrier protein] => 3-Oxoacyl-[acyl-carrier protein]. Acyl-[acyl-carrier protein] + Malonyl-[acyl-carrier protein] <=> 3-Oxoacyl-[acyl-carrier protein] + CO2 + Acyl-carrier protein (R02768, EC 2.3.1.179). Catalysed by 3-oxoacyl-[acyl-carrier-protein] synthase II: fabF.
trans-2,3-Dehydroacyl-[acyl-carrier protein] <=> Acyl-[acyl-carrier protein]. Acyl-[acyl-carrier protein] + NAD+ <=> trans-2,3-Dehydroacyl-[acyl-carrier protein] + NADH + H+ (R01403, EC 1.3.1.9). Catalysed by enoyl-[acyl-carrier protein] reductase I: fabI.
trans-2,3-Dehydroacyl-[acyl-carrier protein] <=> Acyl-[acyl-carrier protein]. Acyl-[acyl-carrier protein] + NADP+ <=> trans-2,3-Dehydroacyl-[acyl-carrier protein] + NADPH + H+ (R01404, EC 1.3.1.10, 1.3.1.104). Catalysed by enoyl-[acyl-carrier protein] reductase I: fabI; enoyl-[acyl-carrier protein] reductase III: fabL.
Hexadecanoyl-[acp] + Malonyl-[acyl-carrier protein] => 3-Oxostearoyl-[acp]. Hexadecanoyl-[acp] + Malonyl-[acyl-carrier protein] <=> 3-Oxostearoyl-[acp] + Acyl-carrier protein + CO2 (R07762, EC 2.3.1.179). Catalysed by 3-oxoacyl-[acyl-carrier-protein] synthase II: fabF.
(2E)-Octadecenoyl-[acp] <=> Octadecanoyl-[acyl-carrier protein]. (2E)-Octadecenoyl-[acp] + NADH + H+ <=> Octadecanoyl-[acyl-carrier protein] + NAD+ (R07765, EC 1.3.1.9). Catalysed by enoyl-[acyl-carrier protein] reductase I: fabI.
Long-chain fatty acid => Long-chain acyl-CoA. ATP + Long-chain fatty acid + CoA <=> AMP + Diphosphate + Long-chain acyl-CoA (R00390, EC 6.2.1.3). Catalysed by long-chain-fatty-acid---CoA ligase: V1498_16700.

[Modules complete in this genome]
beta-Oxidation, acyl-CoA synthesis (M00086)
Fatty acid biosynthesis, elongation (M00083)
